UMP biosynthesis via de novo pathway in Halorubrum aquaticum

Class: Pyrimidine metabolism. Proteins placed by automatic annotation (unreviewed entries).

Sub-pathway: (S)-dihydroorotate from bicarbonate
Step 1 of 3: carbamoyl-phosphate synthase (glutamine-hydrolyzing) (EC 6.3.5.5); glutaminase (EC 3.5.1.2). Genes: carA (SAMN04488066_10258, A0A1I2ZGA4)
  hydrogencarbonate + L-glutamine + 2 ATP + H2O = carbamoyl phosphate + L-glutamate + 2 ADP + phosphate + 2 H(+) [RHEA:18633]
  L-glutamine + H2O = L-glutamate + NH4(+) [RHEA:15889]
Step 1 of 3: carbamoyl-phosphate synthase (glutamine-hydrolyzing) (EC 6.3.5.5); carbamoyl-phosphate synthase (ammonia) (EC 6.3.4.16). Genes: carB (SAMN04488066_11363, A0A1I3BL42)
  hydrogencarbonate + L-glutamine + 2 ATP + H2O = carbamoyl phosphate + L-glutamate + 2 ADP + phosphate + 2 H(+) [RHEA:18633]
  hydrogencarbonate + NH4(+) + 2 ATP = carbamoyl phosphate + 2 ADP + phosphate + 2 H(+) [RHEA:18029]
Step 2 of 3: aspartate carbamoyltransferase (EC 2.1.3.2). Genes: pyrB (SAMN04488066_1175, A0A1I3BZ18)
  carbamoyl phosphate + L-aspartate = N-carbamoyl-L-aspartate + phosphate + H(+) [RHEA:20013]
Step 3 of 3: dihydroorotase (EC 3.5.2.3). Genes: pyrC (SAMN04488066_11417, A0A1I3BNF6)
  (S)-dihydroorotate + H2O = N-carbamoyl-L-aspartate + H(+) [RHEA:24296]

Sub-pathway: orotate from (S)-dihydroorotate (quinone route)
Step 1 of 1: dihydroorotate dehydrogenase (quinone) (EC 1.3.5.2). Genes: pyrD (SAMN04488066_13210, A0A1I3CWC8)
  (S)-dihydroorotate + a quinone = orotate + a quinol [RHEA:30187]

Sub-pathway: UMP from orotate
Step 1 of 2: orotate phosphoribosyltransferase (EC 2.4.2.10). Genes: pyrE (SAMN04488066_103100, A0A1I2ZV57)
  orotidine 5'-phosphate + diphosphate = orotate + 5-phospho-alpha-D-ribose 1-diphosphate [RHEA:10380]
Step 2 of 2: orotidine-5'-phosphate decarboxylase (EC 4.1.1.23). Genes: pyrF (SAMN04488066_11364, A0A1I3BL73)
  orotidine 5'-phosphate + H(+) = UMP + CO2 [RHEA:11596]
